Organism: Acidithiobacillus caldus SM-1. Proteins placed by automatic annotation (unreviewed entries).

Sub-pathway: XMP from IMP
Step 1 of 1: IMP dehydrogenase (EC 1.1.1.205). Genes: guaB (Atc_1514, F9ZNC0)
  IMP + NAD(+) + H2O = XMP + NADH + H(+) [RHEA:11708]

Pathway: XMP biosynthesis via de novo pathway (purine metabolism) in Acidithiobacillus caldus SM-1.
